Arginine biosynthesis - Marinobacter alkaliphilus
KEGG pathway mall00220
Organism: Marinobacter alkaliphilus (Prokaryotes > Bacteria > other Gammaproteobacteria > Marinobacter)
Projected from a reference pathway through KEGG orthologs, so not all of it need apply to this organism.
Class: Metabolism > Amino acid metabolism

[Arginine biosynthesis, ornithine => arginine (module M00844, complete in this genome)]
1) Carbamoyl phosphate + L-Ornithine => L-Citrulline. Carbamoyl phosphate + L-Ornithine <=> Orthophosphate + L-Citrulline (R01398, EC 2.1.3.3). Catalysed by ornithine carbamoyltransferase: argF (PBN92_04770).
2) L-Citrulline + L-Aspartate => N-(L-Arginino)succinate. ATP + L-Citrulline + L-Aspartate <=> AMP + Diphosphate + N-(L-Arginino)succinate (R01954, EC 6.3.4.5). Catalysed by argininosuccinate synthase: PBN92_12885.
3) N-(L-Arginino)succinate => L-Arginine + Fumarate. N-(L-Arginino)succinate <=> Fumarate + L-Arginine (R01086, EC 4.3.2.1). Catalysed by argininosuccinate lyase: argH (PBN92_02355).

[Arginine biosynthesis, glutamate => acetylcitrulline => arginine (module M00845, partly present)]
1) L-Glutamate => N-Acetyl-L-glutamate. Acetyl-CoA + L-Glutamate <=> CoA + N-Acetyl-L-glutamate (R00259, EC 2.3.1.1). Catalysed by glutamate N-acetyltransferase / amino-acid N-acetyltransferase: argJ (PBN92_04175); amino-acid N-acetyltransferase: argA (PBN92_18010).
2) N-Acetyl-L-glutamate => N-Acetyl-L-glutamate 5-phosphate. ATP + N-Acetyl-L-glutamate <=> ADP + N-Acetyl-L-glutamate 5-phosphate (R02649, EC 2.7.2.8). Catalysed by acetylglutamate kinase: argB (PBN92_18025).
3) N-Acetyl-L-glutamate 5-phosphate => N-Acetyl-L-glutamate 5-semialdehyde. N-Acetyl-L-glutamate 5-semialdehyde + Orthophosphate + NADP+ <=> N-Acetyl-L-glutamate 5-phosphate + NADPH + H+ (R03443, EC 1.2.1.38). Catalysed by N-acetyl-gamma-glutamyl-phosphate reductase: argC (PBN92_02915).
4) N-Acetyl-L-glutamate 5-semialdehyde => N-Acetylornithine. Reaction R02283. No gene is listed for this step.
5) N-Acetylornithine + Carbamoyl phosphate => N-Acetyl-L-citrulline. Reaction R07245. No gene is listed for this step.
6) N-Acetyl-L-citrulline => L-Citrulline. N-Acetyl-L-citrulline + H2O <=> Acetate + L-Citrulline (R09107, EC 3.5.1.16). Catalysed by acetylornithine deacetylase: argE (PBN92_18015).
7) L-Citrulline + L-Aspartate => N-(L-Arginino)succinate. Reaction R01954 (PBN92_12885), as in step 2 of module M00844.
8) N-(L-Arginino)succinate => L-Arginine + Fumarate. Reaction R01086 (argH), as in step 3 of module M00844.

[Ornithine biosynthesis, glutamate => ornithine (module M00028, partly present)]
1) L-Glutamate => N-Acetyl-L-glutamate. Reaction R00259 (argJ, argA), as in step 1 of module M00845.
2) N-Acetyl-L-glutamate => N-Acetyl-L-glutamate 5-phosphate. Reaction R02649 (argB), as in step 2 of module M00845.
3) N-Acetyl-L-glutamate 5-phosphate => N-Acetyl-L-glutamate 5-semialdehyde. Reaction R03443 (argC), as in step 3 of module M00845.
4) N-Acetyl-L-glutamate 5-semialdehyde => N-Acetylornithine. Reaction R02283. No gene is listed for this step.
5) N-Acetylornithine => L-Ornithine. N-Acetylornithine + H2O <=> Acetate + L-Ornithine (R00669, EC 3.5.1.16). Catalysed by acetylornithine deacetylase: argE. Alternatively: N-Acetylornithine + L-Glutamate <=> L-Ornithine + N-Acetyl-L-glutamate (R02282, EC 2.3.1.35). Catalysed by glutamate N-acetyltransferase / amino-acid N-acetyltransferase: argJ.

[Ornithine-ammonia cycle (module M00978, partly present)]
1) Ammonia => L-Glutamine. ATP + L-Glutamate + Ammonia <=> ADP + Orthophosphate + L-Glutamine (R00253, EC 6.3.1.2). Catalysed by glutamine synthetase: glnA (PBN92_03390), glnT (PBN92_17085).
2) L-Glutamine => Carbamoyl phosphate. 2 ATP + L-Glutamine + HCO3- + H2O <=> 2 ADP + Orthophosphate + L-Glutamate + Carbamoyl phosphate (R00575, EC 6.3.5.5). Catalysed by carbamoyl-phosphate synthase large subunit: carB (PBN92_16840); carbamoyl-phosphate synthase small subunit: carA (PBN92_16845).
3) Carbamoyl phosphate => L-Citrulline. Reaction R01398 (argF), as in step 1 of module M00844.
4) L-Citrulline => N-(L-Arginino)succinate. Reaction R01954 (PBN92_12885), as in step 2 of module M00844.
5) N-(L-Arginino)succinate => L-Arginine. Reaction R01086 (argH), as in step 3 of module M00844.
6) L-Arginine => CO2 + Ammonia. Reaction R13308. No gene is listed for this step.

[Further reactions]
L-Glutamate <=> Ammonia. L-Glutamate + NAD+ + H2O <=> 2-Oxoglutarate + Ammonia + NADH + H+ (R00243, EC 1.4.1.2). Catalysed by glutamate dehydrogenase: PBN92_07635.
L-Glutamate <=> Ammonia. L-Glutamate + NADP+ + H2O <=> 2-Oxoglutarate + Ammonia + NADPH + H+ (R00248, EC 1.4.1.4). Catalysed by glutamate dehydrogenase (NADP+): gdhA (PBN92_01215).
L-Glutamine => Ammonia. L-Glutamine + H2O <=> L-Glutamate + Ammonia (R00256, EC 6.3.5.5). Catalysed by carbamoyl-phosphate synthase large subunit: carB; carbamoyl-phosphate synthase small subunit: carA.
Urea <=> Urea-1-carboxylate. ATP + Urea + HCO3- <=> ADP + Orthophosphate + Urea-1-carboxylate (R00774, EC 6.3.4.6). Catalysed by urea/guanidine carboxylase: uca (PBN92_15105), uca (PBN92_17070).
Urea-1-carboxylate => CO2. Urea-1-carboxylate + H2O <=> 2 CO2 + 2 Ammonia (R00005, EC 3.5.1.54). Catalysed by allophanate hydrolase: atzF (PBN92_15100).
2-Oxoglutarate => L-Glutamate. L-Alanine + 2-Oxoglutarate <=> Pyruvate + L-Glutamate (R00258, EC 2.6.1.2). Catalysed by alanine-synthesizing transaminase: PBN92_08580.
2-Oxoglutarate => L-Glutamate. L-Aspartate + 2-Oxoglutarate <=> Oxaloacetate + L-Glutamate (R00355, EC 2.6.1.1). Catalysed by aspartate aminotransferase: PBN92_11465, PBN92_17725.

[Modules complete in this genome]
Arginine biosynthesis, ornithine => arginine (M00844)
